UDP-alpha-D-glucuronate biosynthesis in Trichormus variabilis SAG 1403-4b

Class: Nucleotide-sugar biosynthesis. Proteins placed by automatic annotation (unreviewed entries).

Sub-pathway: UDP-alpha-D-glucuronate from UDP-alpha-D-glucose
Step 1 of 1: UDP-glucose 6-dehydrogenase (EC 1.1.1.22). Genes: DSM107003_07820 (A0A3S1C1V2)
  UDP-alpha-D-glucose + 2 NAD(+) + H2O = UDP-alpha-D-glucuronate + 2 NADH + 3 H(+) [RHEA:23596]
